Organism: Zea mays M162W
Source: MaizeGDB_E2P2_M162W E2P2 pathway table (computationally predicted pathway/genome database)

Steps:
1. ethanol + NAD+ <=> acetaldehyde + NADH + H+ (EC 1.1.1.1)
   enzyme: alcohol dehydrogenase, encoded by Zm00033ab007670, Zm00033ab007690, Zm00033ab027980, Zm00033ab027990, Zm00033ab059380, Zm00033ab178270, Zm00033ab197170, Zm00033ab273960

Genes (8): Zm00033ab007670, Zm00033ab007690, Zm00033ab027980, Zm00033ab027990, Zm00033ab059380, Zm00033ab178270, Zm00033ab197170, Zm00033ab273960

This is the pathway acetaldehyde biosynthesis I

Identifier: PWY-6333
Synonyms: anoxic acetaldehyde biosynthesis; flooding related acetaldehyde biosynthesis
Pathway class: Acetaldehyde Biosynthesis
Linked pathways: pyruvate -> glycolysis I (from glucose 6-phosphate)
Evidence in the reference record: experimental
References: PMID 12857811

Summary (from the reference record of this pathway):
Acetaldehyde is one of the products that are released by plants into the atmosphere. This compound is reactive and of immense interest to atmospheric chemists, who are not able to account for large amounts of biogenic acetaldehyde [PMID 19538397]. This pathway describes the biosynthesis of acetaldehyde under flooding conditions. Under these conditions acetaldehyde is primarily emmited from the roots. One source of acetaldehyde is ethanol, which is produced under anoxic conditions. The ethanol is reduced to acetaldehyde by alcohol dehydrogenase enzymes. Another source for acetaldehyde is pyruvate. The roots use glycosis as the main source of ATP under flooding, resulting in pyruvate formation. The pyruvate is decarboxylated by the pyruvate decarboxylase (PDC) to form acetaldehyde. Pyruvic decarboxylase (PDC) is essential for the survival of plants under anaerobic conditions [PMID 8806407]. Sequence comparison of cis-regulating signals of acetaldehyde dehydrogenase (adh) from different species such as Nicotiana tabacum, Pisum sativum and Zea mays showed that a short stretch of the promoter region may be involved in the anaerobic regulation of plant adh genes [PMID 3309331].
